# RNA processing > ribonuclease activities > RNA-dependent RNase P complex > component RPP38/POP3

Organism: Digitaria exilis
Source: MapMan bin assignment (PLAZA 5.0)

Genes assigned to this bin (2):
- Dexi2B01G0033170
- Dexi2A01G0034480

Identifier: 16.6.3.3
Parent bin: RNA processing > ribonuclease activities > RNA-dependent RNase P complex
